# Nucleotide metabolism > purines > catabolism > S-allantoin synthase (TTL)

Organism: Utricularia gibba
Source: MapMan bin assignment (PLAZA 5.0)

Genes assigned to this bin (1):
- unitig_22.g5778

Identifier: 6.1.5.6
Parent bin: Nucleotide metabolism > purines > catabolism
